Pathway: Mucin type O-glycan biosynthesis - Misgurnus anguillicaudatus (oriental weatherfish)
KEGG pathway manu00512
Organism: Misgurnus anguillicaudatus (oriental weatherfish) (Eukaryotes > Animals > Fishes > Cypriniformes)
Projected from a reference pathway through KEGG orthologs, so not all of it need apply to this organism.
Class: Metabolism > Glycan biosynthesis and metabolism

[O-glycan biosynthesis, mucin type core (module M00056, partly present)]
1. [Protein]-L-serine + UDP-N-acetyl-D-galactosamine => Tn antigen. UDP-N-acetyl-D-galactosamine + [Protein]-L-serine <=> UDP + Tn antigen (R05907, EC 2.4.1.41). Catalysed by polypeptide N-acetylgalactosaminyltransferase: galnt2 (129415684), galnt16 (129417928), galnt10 (129423043), galnt11 (129425865), galnt14 (129429446), 129430838, galnt6 (129431021), 129431839, galnt18a (129433466), 129433614, 129434011, 129434012, 129434013, 129434016, galnt17 (129437832), galnt9 (129439781), galnt7 (129444410), galntl6 (129444419), galnt1 (129448066), galnt18b (129450729), galnt3 (129451697), 129451841, galnt13 (129452139), galnt4 (129455194), galnt12 (129455495), 141363389, 141364316, 141364317.
2. Tn antigen => Thomsen-Friedenreich antigen. UDP-D-galactose + Tn antigen <=> UDP + Thomsen-Friedenreich antigen (R05908, EC 2.4.1.122). Catalysed by glycoprotein-N-acetylgalactosamine 3-beta-galactosyltransferase: c1galt1la (129431131), c1galt1lb (129450294); C1GALT1-specific chaperone 1: c1galt1c1 (129422056).
3. Thomsen-Friedenreich antigen => (Gal)1 (GalNAc)1 (GlcNAc)1 (Ser/Thr)1. UDP-N-acetyl-D-glucosamine + Thomsen-Friedenreich antigen <=> UDP + G00025 (R05912, EC 2.4.1.102). Catalysed by N-acetylglucosaminyltransferase 3, mucin type: gcnt3 (129434259).
4. From the product of step 1: Tn antigen => (GalNAc)1 (GlcNAc)1 (Ser/Thr)1. Reaction R05909. No gene is listed for this step.
5. (GalNAc)1 (GlcNAc)1 (Ser/Thr)1 => (GalNAc)1 (GlcNAc)2 (Ser/Thr)1. UDP-N-acetyl-D-glucosamine + G00028 <=> UDP + G00029 (R05915, EC 2.4.1.148). Catalysed by N-acetylglucosaminyltransferase 3, mucin type: gcnt3.
6. From the product of step 1: Tn antigen => (GalNAc)1 (GlcNAc)1 (Ser/Thr)1. Reaction R05910. No gene is listed for this step.

[Further reactions]
  Tn antigen => Sialyl-Tn antigen. CMP-N-acetylneuraminate + Tn antigen <=> CMP + Sialyl-Tn antigen (R05911, EC 2.4.3.3). Catalysed by alpha-N-acetylgalactosaminide alpha-2,6-sialyltransferase (sialyltransferase 7A): 129420375, 129420376, st6galnac1.2 (129420377), 141363707.
  Thomsen-Friedenreich antigen => Sialyl T antigen. CMP-N-acetylneuraminate + Thomsen-Friedenreich antigen <=> CMP + Sialyl T antigen (R05913, EC 2.4.3.4). Catalysed by beta-galactoside alpha-2,3-sialyltransferase (sialyltransferase 4B): st3gal2 (129419171).
  Sialyl T antigen => (Gal)1 (GalNAc)1 (Neu5Ac)2 (Ser/Thr)1. CMP-N-acetylneuraminate + Sialyl T antigen <=> CMP + G00027 (R05914, EC 2.4.3.3, 2.4.3.7). Catalysed by N-acetylgalactosaminide alpha-2,6-sialyltransferase (sialyltransferase 7C): st6galnac3 (129442604); N-acetylgalactosaminide alpha-2,6-sialyltransferase (sialyltransferase 7D): st6galnac4 (129424112); alpha-N-acetylgalactosaminide alpha-2,6-sialyltransferase (sialyltransferase 7A): 129420375, 129420376, st6galnac1.2, 141363707; alpha-N-acetylgalactosaminide alpha-2,6-sialyltransferase (sialyltransferase 7B): 129420879, 129420880, 129420883, 129420885, 129420886, 129421129, st6galnac2 (129428206).
  Thomsen-Friedenreich antigen => (Gal)1 (GalNAc)1 (Neu5Ac)1 (Ser/Thr)1. CMP-N-acetylneuraminate + Thomsen-Friedenreich antigen <=> CMP + G10794 (R12704, EC 2.4.3.3). Catalysed by alpha-N-acetylgalactosaminide alpha-2,6-sialyltransferase (sialyltransferase 7A): 129420375, 129420376, st6galnac1.2, 141363707; alpha-N-acetylgalactosaminide alpha-2,6-sialyltransferase (sialyltransferase 7B): 129420879, 129420880, 129420883, 129420885, 129420886, 129421129, st6galnac2.
  Thomsen-Friedenreich antigen => (Gal)1 (GalNAc)1 (GlcNAc)1 (Ser/Thr)1. UDP-N-acetyl-D-glucosamine + Thomsen-Friedenreich antigen <=> UDP + G13153 (R12705). Catalysed by beta-1,3-N-acetylglucosaminyltransferase 3: b3gnt3.4 (129414010).
